Methylglyoxal degradation in Gossypium mustelinum

Class: Secondary metabolite metabolism. Proteins placed by automatic annotation (unreviewed entries).

Sub-pathway: (R)-lactate from methylglyoxal
Step 1 of 2: lactoylglutathione lyase (EC 4.4.1.5). Genes: E1A91_D13G277600v1 (A0A5D2S9F9), E1A91_D08G293300v1 (A0A5D2U422), E1A91_D06G076600v1 (A0A5D2UFR1), E1A91_D06G110700v1 (A0A5D2UGZ8), E1A91_D06G183500v1 (A0A5D2UNE5), E1A91_D06G252800v1 (A0A5D2UQE9), E1A91_D05G027700v1 (A0A5D2URU6), E1A91_D03G156200v1 (A0A5D2VNI0), E1A91_D03G156000v1 (A0A5D2VNT0), E1A91_D03G156100v1 (A0A5D2VNZ1), E1A91_A13G267200v1 (A0A5D2WMI8), E1A91_A08G270000v1 (A0A5D2YEV1), E1A91_A06G070400v1 (A0A5D2YUK1), E1A91_A06G101000v1 (A0A5D2YW09), E1A91_A06G161900v1 (A0A5D2YYT5), E1A91_A06G226100v1 (A0A5D2YZT4), E1A91_A05G027800v1 (A0A5D2Z2G5), E1A91_A03G043100v1 (A0A5D2ZRW9), E1A91_A03G043000v1 (A0A5D2ZSA7), E1A91_A03G043200v1 (A0A5D2ZUN4)
  (R)-S-lactoylglutathione = methylglyoxal + glutathione [RHEA:19069]
